Pathway: Histidine metabolism - Rubrobacter xylanophilus
KEGG pathway rxy00340
Organism: Rubrobacter xylanophilus (Prokaryotes > Bacteria > Actinomycetota > Rubrobacter)
The steps and any description are KEGG's general ones. This genome's genes are matched to them by orthology.
Class: Metabolism > Amino acid metabolism

Histidine biosynthesis, PRPP => histidine (module M00026, complete in this genome):
(1) 5-Phospho-alpha-D-ribose 1-diphosphate <=> 1-(5-Phospho-D-ribosyl)-ATP. 1-(5-Phospho-D-ribosyl)-ATP + Diphosphate <=> ATP + 5-Phospho-alpha-D-ribose 1-diphosphate (R01071, EC 2.4.2.17). Catalysed by ATP phosphoribosyltransferase: Rxyl_1101; ATP phosphoribosyltransferase regulatory subunit: Rxyl_1100.
(2) 1-(5-Phospho-D-ribosyl)-ATP => Phosphoribosyl-AMP. 1-(5-Phospho-D-ribosyl)-ATP + H2O <=> Phosphoribosyl-AMP + Diphosphate (R04035, EC 3.6.1.31). Catalysed by phosphoribosyl-AMP cyclohydrolase / phosphoribosyl-ATP pyrophosphohydrolase: Rxyl_2116.
(3) Phosphoribosyl-AMP => 5-(5-Phospho-D-ribosylaminoformimino)-1-(5-phosphoribosyl)-imidazole-4-carboxamide. Phosphoribosyl-AMP + H2O <=> 5-(5-Phospho-D-ribosylaminoformimino)-1-(5-phosphoribosyl)-imidazole-4-carboxamide (R04037, EC 3.5.4.19). Catalysed by phosphoribosyl-AMP cyclohydrolase / phosphoribosyl-ATP pyrophosphohydrolase: Rxyl_2116.
(4) 5-(5-Phospho-D-ribosylaminoformimino)-1-(5-phosphoribosyl)-imidazole-4-carboxamide <=> N-(5'-Phospho-D-1'-ribulosylformimino)-5-amino-1-(5''-phospho-D-ribosyl)-4-imidazolecarboxamide (R04640, EC 5.3.1.16). Catalysed by phosphoribosylformimino-5-aminoimidazole carboxamide ribotide isomerase: Rxyl_1105.
(5) N-(5'-Phospho-D-1'-ribulosylformimino)-5-amino-1-(5''-phospho-D-ribosyl)-4-imidazolecarboxamide => D-erythro-1-(Imidazol-4-yl)glycerol 3-phosphate. N-(5'-Phospho-D-1'-ribulosylformimino)-5-amino-1-(5''-phospho-D-ribosyl)-4-imidazolecarboxamide + L-Glutamine <=> D-erythro-1-(Imidazol-4-yl)glycerol 3-phosphate + 1-(5'-Phosphoribosyl)-5-amino-4-imidazolecarboxamide + L-Glutamate (R04558, EC 4.3.2.10). Catalysed by imidazole glycerol-phosphate synthase subunit HisF: Rxyl_2117; imidazole glycerol-phosphate synthase subunit HisH: Rxyl_1104.
(6) D-erythro-1-(Imidazol-4-yl)glycerol 3-phosphate => 3-(Imidazol-4-yl)-2-oxopropyl phosphate. D-erythro-1-(Imidazol-4-yl)glycerol 3-phosphate <=> 3-(Imidazol-4-yl)-2-oxopropyl phosphate + H2O (R03457, EC 4.2.1.19). Catalysed by imidazoleglycerol-phosphate dehydratase: Rxyl_1103.
(7) 3-(Imidazol-4-yl)-2-oxopropyl phosphate <=> L-Histidinol phosphate. L-Histidinol phosphate + 2-Oxoglutarate <=> 3-(Imidazol-4-yl)-2-oxopropyl phosphate + L-Glutamate (R03243, EC 2.6.1.9). Catalysed by histidinol-phosphate aminotransferase: Rxyl_0726.
(8) L-Histidinol phosphate => L-Histidinol. L-Histidinol phosphate + H2O <=> L-Histidinol + Orthophosphate (R03013, EC 3.1.3.15). Catalysed by histidinol-phosphatase (PHP family): Rxyl_2572; histidinol-phosphatase: Rxyl_0695.
(9) L-Histidinol => L-Histidinal. L-Histidinol + NAD+ <=> L-Histidinal + NADH + H+ (R03012, EC 1.1.1.23). Catalysed by histidinol dehydrogenase: Rxyl_1102.
(10) L-Histidinal => L-Histidine. L-Histidinal + H2O + NAD+ <=> L-Histidine + NADH + H+ (R01163, EC 1.1.1.23). Catalysed by histidinol dehydrogenase: Rxyl_1102.

Histidine degradation, histidine => N-formiminoglutamate => glutamate (module M00045, partly present):
(1) L-Histidine => Urocanate. L-Histidine <=> Urocanate + Ammonia (R01168, EC 4.3.1.3). Catalysed by histidine ammonia-lyase: Rxyl_0576, Rxyl_0581.
(2) Urocanate => 4-Imidazolone-5-propanoate. 4-Imidazolone-5-propanoate <=> Urocanate + H2O (R02914, EC 4.2.1.49). Catalysed by urocanate hydratase: Rxyl_0583.
(3) 4-Imidazolone-5-propanoate => N-Formimino-L-glutamate. 4-Imidazolone-5-propanoate + H2O <=> N-Formimino-L-glutamate (R02288, EC 3.5.2.7). Catalysed by imidazolonepropionase: Rxyl_0585.
(4) N-Formimino-L-glutamate => N-Formyl-L-glutamate. N-Formimino-L-glutamate + H2O <=> N-Formyl-L-glutamate + Ammonia (R02286, EC 3.5.3.13). Catalysed by formimidoylglutamate deiminase: Rxyl_0584.
(5) N-Formyl-L-glutamate => L-Glutamate. Reaction R00525. No gene is listed for this step.

Further reactions:
L-Histidine => Hercynine. L-Histidine + 3 S-Adenosyl-L-methionine + H+ <=> Hercynine + 3 S-Adenosyl-L-homocysteine (R01169, EC 2.1.1.44). Catalysed by L-histidine Nalpha-methyltransferase: Rxyl_0685.
gamma-L-Glutamyl-L-cysteine + Hercynine => gamma-L-Glutamyl-S-(hercyn-2-yl)-L-cysteine S-oxide. Hercynine + gamma-L-Glutamyl-L-cysteine + Oxygen <=> gamma-L-Glutamyl-S-(hercyn-2-yl)-L-cysteine S-oxide + H2O (R11013, EC 1.14.99.50). Catalysed by gamma-glutamyl hercynylcysteine S-oxide synthase: Rxyl_0687.
Imidazole-4-acetaldehyde => Imidazole-4-acetate. Imidazole-4-acetaldehyde + NAD+ + H2O <=> Imidazole-4-acetate + NADH + H+ (R04065, EC 1.2.1.3). Catalysed by aldehyde dehydrogenase (NAD+): Rxyl_2380.

Modules complete in this genome:
Histidine biosynthesis, PRPP => histidine (M00026)
